Cellular respiration > oxidative phosphorylation > NADH dehydrogenase complex > non-core modules > component NduFS5
Daucus carota, MapMan bin assignment (PLAZA 5.0)

Identifier: 2.4.1.4.4
Parent bin: Cellular respiration > oxidative phosphorylation > NADH dehydrogenase complex > non-core modules

Genes assigned to this bin (1):
- DCAR_027069
